Metabolic network rhea_GLOVI of Gloeobacter violaceus (strain ATCC 29082 / PCC 7421): one group of reactions.

- XTP/dITP diphosphatase: diphosphate + dIMP + H(+) <=> dITP + H2O [generic compartment 1]. Genes: glr0532
- phosphoribosyl-ATP diphosphatase: diphosphate + H(+) + 1-(5-phospho-beta-D-ribosyl)-5'-AMP <=> 1-(5-phospho-beta-D-ribosyl)-ATP + H2O [generic compartment 1]. Genes: glr1211
- ADP + H(+) + phosphate <=> ATP + H2O [generic compartment 1]. Genes: gll3119
- acylphosphatase: an acyl phosphate + H2O <=> a carboxylate + phosphate [generic compartment 1]. Genes: acyP
- elongation factor 4: GDP + H(+) + phosphate <=> GTP + H2O [generic compartment 1]. Genes: glr2763
- XTP/dITP diphosphatase: XTP + H2O <=> XMP + diphosphate + H(+) [generic compartment 1]. Genes: glr0532
- nucleotide diphosphatase: UTP + H2O <=> diphosphate + UMP + H(+) [generic compartment 1]. Genes: glr2715
- XTP/dITP diphosphatase: IMP + diphosphate + H(+) <=> ITP + H2O [generic compartment 1]. Genes: glr0532
- undecaprenyl-diphosphate phosphatase: di-trans,octa-cis-undecaprenyl diphosphate + H2O <=> di-trans,octa-cis-undecaprenyl phosphate + H(+) + phosphate [generic compartment 1]. Genes: bacA
- nucleotide diphosphatase: diphosphate + H(+) + dTMP <=> dTTP + H2O [generic compartment 1]. Genes: glr2715
- dUTP diphosphatase: diphosphate + H(+) + dUMP <=> dUTP + H2O [generic compartment 1]. Genes: dut

Group: Hydrolases: acting on acid anhydrides (EC 3.6)
